Phenylalanine metabolism in unclassified Lachnoclostridium (metagenomic species pangenome msp_0750)
Subsystem of Gut microbiome atlas model msp_0750, a genome-scale metabolic model of unclassified Lachnoclostridium (metagenomic species pangenome msp_0750). It holds 12 reactions.
The model file names no subsystems; reactions are grouped by the subsystem or pathway that their identifiers have in BiGG, VMH, KEGG or MetaCyc, so a group may be only a fragment of its pathway.

reaction | equation | compartment | EC | gene rule | PMID
rxn00171: acetaldehyde:NAD+ oxidoreductase (CoA-acetylating) | NAD + CoA + Acetaldehyde -> NADH + Acetyl-CoA + H+ | cytosol | 1.2.1.10 | - | -
rxn00493: L-Phenylalanine:2-oxoglutarate aminotransferase | 2-Oxoglutarate + L-Phenylalanine <-> L-Glutamate + Phenylpyruvate | cytosol | 2.6.1.1, 2.6.1.1, 2.6.1.9, 2.6.1.5, 2.6.1.57, 2.6.1.58, 2.6.1.9 | - | -
rxn01156: D-Phenylalanine:2-oxoglutarate aminotransferase | 2-Oxoglutarate + D-Phenylalanine <-> Phenylpyruvate + D-Glutamate | cytosol | 2.6.1.21 | - | -
rxn00540: 4-hydroxy-2-oxopentanoate pyruvate-lyase | Pyruvate + Acetaldehyde <-> 4-Hydroxy-2-oxovalerate | cytosol | 4.1.3.39 | - | -
rxn01037: N-Benzoylglycine amidohydrolase | H2O + Hippurate <-> Glycine + Benzoate | cytosol | 3.5.1.32 | - | -
rxn01426: S-Adenosyl-L-methionine:caffeoyl-CoA 3-O-methyltransferase | S-Adenosyl-L-methionine + Caffeoyl-CoA -> S-Adenosyl-homocysteine + H+ + Feruloyl-CoA | cytosol | 2.1.1.104 | - | -
rxn01610: Phenylpropanoate:NAD+ delta2-oxidoreductase | NADH + H+ + (E)-Cinnamate -> NAD + Phenylpropanoate | cytosol | 1.3.1.31 | - | -
rxn04597: 3-phenylpropanoate,NADH:oxygen oxidoreductase (2,3-hydroxylating) | NADH + O2 + H+ + Phenylpropanoate -> NAD + cis-3-(3-carboxyethyl)-3,5-cyclohexadiene-1,2-diol | cytosol | 1.14.12.19, 1.14.12.- | - | -
rxn01772: Phenylglyoxylate:NAD+ oxidoreductase | NAD + CoA + Benzoylformate -> NADH + CO2 + Benzoyl-CoA | cytosol | 1.2.1.58 | - | -
rxn01903: Phenethylamine:oxygen oxidoreductase (deaminating) | H2O + O2 + Phenethylamine -> NH3 + H2O2 + alpha-Tolualdehyde | cytosol | 1.4.3.21, 1.4.3.4, 1.4.3.6 | - | -
rxn04598: trans-Cinnamate,NADH:oxygen oxidoreductase (2,3-hydroxylating) | NADH + O2 + H+ + (E)-Cinnamate -> NAD + cis-3-(3-Carboxyethenyl)-3,5-cyclohexadiene-1,2-diol | cytosol | 1.14.12.19, 1.14.12.- | - | -
rxn04751: (3S)-3-hydroxyacyl-CoA hydro-lyase | H2O + 5-Carboxy-2-pentenoyl-CoA -> (3S)-3-Hydroxyadipyl-CoA | cytosol | 4.2.1.17 | - | -